Phosphatidylethanolamine biosynthesis in Pradoshia eiseniae

Class: Phospholipid metabolism. Proteins placed by automatic annotation (unreviewed entries).

Sub-pathway: phosphatidylethanolamine from CDP-diacylglycerol
Step 2 of 2: phosphatidylserine decarboxylase (EC 4.1.1.65). Genes: psd (CYL18_00580, A0A2S7N386)
  a 1,2-diacyl-sn-glycero-3-phospho-L-serine + H(+) = a 1,2-diacyl-sn-glycero-3-phosphoethanolamine + CO2 [RHEA:20828]
